Carbon fixation pathways in prokaryotes - Gordonia alkanivorans
KEGG pathway gav00720
Organism: Gordonia alkanivorans (Prokaryotes > Bacteria > Actinomycetota > Gordonia)
Derived from the reference map by orthology, which does not show that the pathway is active here.
Class: Metabolism > Energy metabolism

Carbon fixation is an important pathway for autotrophs living in various environments. Plants and cyanobacteria fix CO2 as organic compounds using solar energy mainly by the reductive pentose phosphate cycle (also called Calvin cycle, Calvin-Benson cycle, or Calvin-Benson-Bassham cycle). There are, at least, five additional carbon fixation pathways known to exist in autotrophic bacteria and archaea, which differ in reducing compounds, energy source, and oxygen sensitivity of enzymes. (i) The reductive citric acid cycle (Arnon-Buchanan cycle) is found in microaerophiles and anaerobes, such as green sulfur bacteria. In one complete turn of this cycle, four molecules of CO2 are fixed by the enzymes that are sensitive to oxygen, resulting in the production of one molecule of oxaloacetate, which is itself an intermediate of the cycle. (ii) The reductive acetyl-CoA pathway (Wood-Ljungdahl pathway) is found in strictly anaerobic bacteria and archaea (Proteobacteria, Planctomycetes, Spirochaetes, and Euryarchaeota), some of which are methane-forming. A bifunctional enzyme, carbon monoxide dehydrogenase/acetyl-CoA synthase, catalyzes the reactions from CO2 to CO and from CO2 to a methyl group, and then to generate acetyl-CoA. (iii) The 3-hydroxypropionate bicycle is found in some green non-sulphur bacteria of the family Chloroflexaceae. In one complete turn of this bicycle, three molecules of bicarbonate are converted into one molecule of pyruvate. In addition, this bicycle provides the secondary benefit of useful intermediates for biosynthesis: acetyl-CoA, glyoxylate, and succinyl-CoA. (iv) The hydroxypropionate-hydroxybutyrate cycle is found in aerobic Crenarchaeota, Acidianus, Metallosphaera, and Sulfolobales. Some of the intermediates and the carboxylation reactions are the same as in the 3-hydroxypropionate bicycle. One complete turn of this cycle generates two molecules of acetyl-CoA, one of which is reutilized in the the cycle and the other is removed for cell material biosynthesis. (v) The dicarboxylate-hydroxybutyrate cycle was named after its intermediates: succinate (a kind of dicarboxylate) and hydroxybutyrate. This cycle has been found only in Ignicoccus hospitals, a strictly anaerobic hyperthermophilic archaea. Recent genome study suggests that this cycle may exist in Desulfurococcales (to which Ignicoccus belongs) and Thermoproteales (a taxon close to the origin of archaea). The first half of the cycle, from acetyl-CoA to succinate-CoA, corresponds to the reductive citric acid cycle and the latter half of the cycle, from succinate-CoA to two molecules of acetyl-CoA, corresponds to the hydroxypropionate-hydroxybutyrate cycle.

## Phosphate acetyltransferase-acetate kinase pathway, acetyl-CoA => acetate (module M00579, complete in this genome)
1. Acetyl-CoA <=> Acetyl phosphate. Acetyl-CoA + Orthophosphate <=> CoA + Acetyl phosphate (R00230, EC 2.3.1.8). Catalysed by phosphate acetyltransferase: C5O27_06495.
2. Acetyl phosphate <=> Acetate. ATP + Acetate <=> ADP + Acetyl phosphate (R00315, EC 2.7.2.1). Catalysed by acetate kinase: C5O27_06500.

## Reductive citrate cycle (Arnon-Buchanan cycle) (module M00173, partly present)
1. Acetyl-CoA => Pyruvate. Reaction R01196 or R10866. No gene is listed for this step.
2. Pyruvate => Phosphoenolpyruvate. ATP + Pyruvate + H2O <=> AMP + Phosphoenolpyruvate + Orthophosphate (R00199, EC 2.7.9.2). Catalysed by pyruvate, water dikinase: C5O27_21840. Alternatively: ATP + Pyruvate + Orthophosphate <=> AMP + Phosphoenolpyruvate + Diphosphate (R00206, EC 2.7.9.1). Catalysed by pyruvate, orthophosphate dikinase: C5O27_07050.
3. Phosphoenolpyruvate => Oxaloacetate. Orthophosphate + Oxaloacetate <=> H2O + Phosphoenolpyruvate + CO2 (R00345, EC 4.1.1.31). Catalysed by phosphoenolpyruvate carboxylase: C5O27_14630.
* Alternative to steps 2-3: Pyruvate => Oxaloacetate. ATP + Pyruvate + HCO3- <=> ADP + Orthophosphate + Oxaloacetate (R00344, EC 6.4.1.1). Catalysed by pyruvate carboxylase: C5O27_18885.
4. Oxaloacetate => (S)-Malate. (S)-Malate + NAD+ <=> Oxaloacetate + NADH + H+ (R00342, EC 1.1.1.37). Catalysed by malate dehydrogenase: C5O27_16870.
5. (S)-Malate <=> Fumarate. (S)-Malate <=> Fumarate + H2O (R01082, EC 4.2.1.2). Catalysed by fumarate hydratase, class I: C5O27_19540; fumarate hydratase, class II: aspA (C5O27_19545).
6. Fumarate <=> Succinate. Quinone + Succinate <=> Hydroquinone + Fumarate (R02164, EC 1.3.5.1). Catalysed by succinate dehydrogenase flavoprotein subunit: C5O27_17660, C5O27_19075; succinate dehydrogenase iron-sulfur subunit: C5O27_17655, C5O27_19080; succinate dehydrogenase cytochrome b subunit: sdhC (C5O27_19065); succinate dehydrogenase membrane anchor subunit: C5O27_19070.
7. Succinate => Succinyl-CoA. ATP + Succinate + CoA <=> ADP + Orthophosphate + Succinyl-CoA (R00405, EC 6.2.1.5). Catalysed by succinyl-CoA synthetase alpha subunit: C5O27_20935; succinyl-CoA synthetase beta subunit: C5O27_20940.
8. Succinyl-CoA => 2-Oxoglutarate. Reaction R01197. No gene is listed for this step.
9. 2-Oxoglutarate => Isocitrate. Isocitrate + NADP+ <=> 2-Oxoglutarate + CO2 + NADPH + H+ (R00267, EC 1.1.1.42). Catalysed by isocitrate dehydrogenase: C5O27_07485.
10. Isocitrate => cis-Aconitate. Isocitrate <=> cis-Aconitate + H2O (R01900, EC 4.2.1.3). Catalysed by aconitate hydratase: acnA (C5O27_14785).
11. cis-Aconitate => Citrate. Citrate <=> cis-Aconitate + H2O (R01325, EC 4.2.1.3). Catalysed by aconitate hydratase: acnA.
12. Citrate => (3S)-Citryl-CoA. Reaction R01322. No gene is listed for this step.
13. (3S)-Citryl-CoA => Oxaloacetate + Acetyl-CoA. Reaction R00354. No gene is listed for this step.

## Further reactions
* Acetyl-CoA => Malonyl-CoA. ATP + Acetyl-CoA + HCO3- <=> ADP + Orthophosphate + Malonyl-CoA (R00742, EC 6.4.1.2). Catalysed by acetyl-CoA carboxylase biotin carboxyl carrier protein: C5O27_09890.
* (S)-Methylmalonyl-CoA => (R)-Methylmalonyl-CoA. (R)-Methylmalonyl-CoA <=> (S)-Methylmalonyl-CoA (R02765, EC 5.1.99.1). Catalysed by methylmalonyl-CoA/ethylmalonyl-CoA epimerase: mce (C5O27_18250).
* (R)-Methylmalonyl-CoA <=> Succinyl-CoA (R00833, EC 5.4.99.2). Catalysed by methylmalonyl-CoA mutase: C5O27_14870, C5O27_14875.
* 2-Methylfumaryl-CoA <=> 3-Methylfumaryl-CoA (R09283, EC 5.4.1.3). Catalysed by 2-methylfumaryl-CoA isomerase: C5O27_07270.
* Acetoacetyl-CoA => Acetyl-CoA. 2 Acetyl-CoA <=> CoA + Acetoacetyl-CoA (R00238, EC 2.3.1.9). Catalysed by acetyl-CoA C-acetyltransferase: C5O27_01845, C5O27_06095, C5O27_06375, C5O27_07125, C5O27_07330, C5O27_08195, C5O27_10805, C5O27_18245, C5O27_19755, C5O27_20245.
* 10-Formyltetrahydrofolate => 5,10-Methenyltetrahydrofolate. 5,10-Methenyltetrahydrofolate + H2O <=> 10-Formyltetrahydrofolate + H+ (R01655, EC 3.5.4.9). Catalysed by methylenetetrahydrofolate dehydrogenase (NADP+) / methenyltetrahydrofolate cyclohydrolase: C5O27_19190.
* 5,10-Methenyltetrahydrofolate => 5,10-Methylenetetrahydrofolate. 5,10-Methylenetetrahydrofolate + NADP+ <=> 5,10-Methenyltetrahydrofolate + NADPH (R01220, EC 1.5.1.5). Catalysed by methylenetetrahydrofolate dehydrogenase (NADP+) / methenyltetrahydrofolate cyclohydrolase: C5O27_19190.
* 5,10-Methylenetetrahydrofolate => 5-Methyltetrahydrofolate. 5-Methyltetrahydrofolate + NAD+ <=> 5,10-Methylenetetrahydrofolate + NADH + H+ (R07168, EC 1.5.1.54). Catalysed by methylenetetrahydrofolate reductase (NADH): C5O27_12400.
* Acetate => Acetyl-CoA. ATP + Acetate + CoA <=> AMP + Diphosphate + Acetyl-CoA (R00235, EC 6.2.1.1). Catalysed by acetyl-CoA synthetase: acs (C5O27_02480), C5O27_04230.

## Compounds on the reference map, across all species
CO2; Pyruvate; Acetyl-CoA; 2-Oxoglutarate; Acetate; Oxaloacetate; Succinate; Glyoxylate; Formate; Phosphoenolpyruvate; Malonyl-CoA; Succinyl-CoA; Propanoyl-CoA; Tetrahydrofolate; Fumarate; 5,10-Methylenetetrahydrofolate; (S)-Malate; Citrate; 3-Oxopropanoate; Acetyl phosphate; Succinate semialdehyde; 10-Formyltetrahydrofolate; CO; HCO3-; Isocitrate; Acetoacetyl-CoA; cis-Aconitate; 5-Methyltetrahydrofolate; 5,10-Methenyltetrahydrofolate; (3S)-Citryl-CoA; (S)-Methylmalonyl-CoA; Crotonoyl-CoA; Propenoyl-CoA; 4-Hydroxybutanoic acid; (3S)-Citramalyl-CoA; 3-Hydroxypropanoate; (S)-3-Hydroxybutanoyl-CoA; (R)-Methylmalonyl-CoA; L-Malyl-CoA; 3-Hydroxypropionyl-CoA; L-erythro-3-Methylmalyl-CoA; 2-Methylfumaryl-CoA; 4-Hydroxybutyryl-CoA; 3-Methylfumaryl-CoA

## Modules complete in this genome
* Phosphate acetyltransferase-acetate kinase pathway, acetyl-CoA => acetate (M00579)

## Related pathways
* Carbon fixation by Calvin cycle
